Pathway: Nucleotide excision repair - Shewanella frigidimarina
KEGG pathway sfr03420
Organism: Shewanella frigidimarina (Prokaryotes > Bacteria > other Gammaproteobacteria > Shewanella)
Projected from a reference pathway through KEGG orthologs, so not all of it need apply to this organism.
Class: Genetic Information Processing > Replication and repair

## Genes
* Sfri_2399: transcription-repair coupling factor [K03723; EC 5.6.2.4]
* Sfri_3712: Excinuclease ABC subunit A [K03701]
* Sfri_2170: Excinuclease ABC subunit B [K03702]
* Sfri_2648: Excinuclease ABC subunit C [K03703]
* Sfri_3397: ATP-dependent DNA helicase UvrD [K03657; EC 5.6.2.4]
* Sfri_3943: DNA polymerase I [K02335; EC 2.7.7.7]
* Sfri_2461: DNA ligase, NAD-dependent [K01972; EC 6.5.1.2]
